MapMan bin: Nutrient uptake > metal homeostasis > reduction-based strategy uptake > metal ion-chelate reductase (FRO)
Species: Salvia bowleyana
Database: MapMan bin assignment (PLAZA 5.0)
Identifier: 25.4.1.1
Parent bin: Nutrient uptake > metal homeostasis > reduction-based strategy uptake

Genes assigned to this bin (8):
SalBow5G3767, SalBow4G2050, SalBow5G1937, SalBow1G4065, SalBow5G4256, SalBow4G0942, SalBow5G2773, SalBow4G1842
